Phosphatidylglycerol biosynthesis in Dicrurus megarhynchus

Class: Phospholipid metabolism. Proteins placed by automatic annotation (unreviewed entries).

Sub-pathway: phosphatidylglycerol from CDP-diacylglycerol
Step 1 of 2: CDP-diacylglycerol--glycerol-3-phosphate 1-phosphatidyltransferase (EC 2.7.8.5). Genes: Pgs1 (DICMEG_R04197, A0A7K9ZJJ5)
  a CDP-1,2-diacyl-sn-glycerol + sn-glycerol 3-phosphate = a 1,2-diacyl-sn-glycero-3-phospho-(1'-sn-glycero-3'-phosphate) + CMP + H(+) [RHEA:12593]
